Phosphatidylinositol signaling pathway in Oenanthe oenanthe

Class: Signal transduction. Proteins placed by automatic annotation (unreviewed entries).

Member. Genes: Inpp4a (OENOEN_R11075, A0A7L1DWF0)
  1D-myo-inositol 3,4-bisphosphate + H2O = 1D-myo-inositol 3-phosphate + phosphate [RHEA:43388]
  1D-myo-inositol 1,3,4-trisphosphate + H2O = 1D-myo-inositol 1,3-bisphosphate + phosphate [RHEA:43392]
